Lipoprotein biosynthesis (diacylglyceryl transfer) in Streptomyces venezuelae

Class: Protein modification. Proteins placed by automatic annotation (unreviewed entries).

Member: phosphatidylglycerol--prolipoprotein diacylglyceryl transferase (EC 2.5.1.145). Genes: lgt (DEJ47_09265, A0A5P2B862)
  L-cysteinyl-[prolipoprotein] + a 1,2-diacyl-sn-glycero-3-phospho-(1'-sn-glycerol) = an S-1,2-diacyl-sn-glyceryl-L-cysteinyl-[prolipoprotein] + sn-glycerol 1-phosphate + H(+) [RHEA:56712]
